Organism: Halomonas eurihalina. Proteins placed by automatic annotation (unreviewed entries).

Sub-pathway: L-histidine from 5-phospho-alpha-D-ribose 1-diphosphate
Step 1 of 9: ATP phosphoribosyltransferase (EC 2.4.2.17). Genes: hisG (FZZ93_13620, A0A5D9CV63)
  1-(5-phospho-beta-D-ribosyl)-ATP + diphosphate = 5-phospho-alpha-D-ribose 1-diphosphate + ATP [RHEA:18473]
Step 2 of 9: phosphoribosyl-ATP diphosphatase (EC 3.6.1.31). Genes: hisE (FZZ93_09995, A0A5D9DA65)
  1-(5-phospho-beta-D-ribosyl)-ATP + H2O = 1-(5-phospho-beta-D-ribosyl)-5'-AMP + diphosphate + H(+) [RHEA:22828]
Step 3 of 9: phosphoribosyl-AMP cyclohydrolase (EC 3.5.4.19); phosphoribosyl-ATP diphosphatase (EC 3.6.1.31). Genes: hisI (FZZ93_11150, A0A5D9D4W2)
  1-(5-phospho-beta-D-ribosyl)-5'-AMP + H2O = 1-(5-phospho-beta-D-ribosyl)-5-[(5-phospho-beta-D-ribosylamino)methylideneamino]imidazole-4-carboxamide [RHEA:20049]
  1-(5-phospho-beta-D-ribosyl)-ATP + H2O = 1-(5-phospho-beta-D-ribosyl)-5'-AMP + diphosphate + H(+) [RHEA:22828]
Step 4 of 9: 1-(5-phosphoribosyl)-5-[(5-phosphoribosylamino)methylideneamino]imidazole-4-carboxamide isomerase (EC 5.3.1.16). Genes: hisA (FZZ93_03310, A0A5D9DB46)
  1-(5-phospho-beta-D-ribosyl)-5-[(5-phospho-beta-D-ribosylamino)methylideneamino]imidazole-4-carboxamide = 5-[(5-phospho-1-deoxy-D-ribulos-1-ylimino)methylamino]-1-(5-phospho-beta-D-ribosyl)imidazole-4-carboxamide [RHEA:15469]
Step 5 of 9: imidazole glycerol-phosphate synthase (EC 4.3.2.10). Genes: hisF (FZZ93_03315, A0A5D9DAJ4)
  5-[(5-phospho-1-deoxy-D-ribulos-1-ylimino)methylamino]-1-(5-phospho-beta-D-ribosyl)imidazole-4-carboxamide + L-glutamine = D-erythro-1-(imidazol-4-yl)glycerol 3-phosphate + 5-amino-1-(5-phospho-beta-D-ribosyl)imidazole-4-carboxamide + L-glutamate + H(+) [RHEA:24793]
Step 5 of 9: imidazole glycerol-phosphate synthase (EC 4.3.2.10); glutaminase (EC 3.5.1.2). Genes: hisH (FZZ93_03305, A0A5D9DAW0)
  5-[(5-phospho-1-deoxy-D-ribulos-1-ylimino)methylamino]-1-(5-phospho-beta-D-ribosyl)imidazole-4-carboxamide + L-glutamine = D-erythro-1-(imidazol-4-yl)glycerol 3-phosphate + 5-amino-1-(5-phospho-beta-D-ribosyl)imidazole-4-carboxamide + L-glutamate + H(+) [RHEA:24793]
  L-glutamine + H2O = L-glutamate + NH4(+) [RHEA:15889]
Step 6 of 9: imidazoleglycerol-phosphate dehydratase (EC 4.2.1.19). Genes: hisB (FZZ93_03300, A0A5D9DE43)
  D-erythro-1-(imidazol-4-yl)glycerol 3-phosphate = 3-(imidazol-4-yl)-2-oxopropyl phosphate + H2O [RHEA:11040]
Step 7 of 9: histidinol-phosphate transaminase (EC 2.6.1.9). Genes: hisC (FZZ93_02950, A0A5D9DDY6)
  L-histidinol phosphate + 2-oxoglutarate = 3-(imidazol-4-yl)-2-oxopropyl phosphate + L-glutamate [RHEA:23744]
Step 9 of 9: histidinol dehydrogenase (EC 1.1.1.23). Genes: hisD (FZZ93_13625, A0A5D9CVB8)
  L-histidinol + 2 NAD(+) + H2O = L-histidine + 2 NADH + 3 H(+) [RHEA:20641]

Not placed at a step:
Other members. Genes: hisZ (FZZ93_02905, A0A5D9DCJ5)

Pathway: L-histidine biosynthesis (amino-acid biosynthesis) in Halomonas eurihalina.
